Acetyl-CoA biosynthesis in Bordetella ansorpii

Class: Metabolic intermediate biosynthesis. Proteins placed by automatic annotation (unreviewed entries).

Sub-pathway: acetyl-CoA from acetate
Step 1 of 2: acetate kinase (EC 2.7.2.1). Genes: ackA (SAMEA3906486_02873, A0A157SII5)
  acetate + ATP = acetyl phosphate + ADP [RHEA:11352]
